Glycogen biosynthesis in Thermoflavifilum thermophilum

Class: Glycan biosynthesis. Proteins placed by automatic annotation (unreviewed entries).

Member: starch synthase (EC 2.4.1.21). Genes: glgA (SAMN05660895_2117, A0A1I7NJW4)
  [(1->4)-alpha-D-glucosyl](n) + ADP-alpha-D-glucose = [(1->4)-alpha-D-glucosyl](n+1) + ADP + H(+) [RHEA:18189]
Other members. Genes: glgB (SAMN05660895_2179, A0A1I7NKN7)
